Mpo
Organism: Rattus norvegicus (translated from human by orthology)
Evidence: text mining, prediction, high-throughput screens or automatic expansion of pathway diagrams; not curated as such by hand
Identifier: A0A0G2K1A2

Text-mined or predicted regulation:
Cebpe (CCAAT/enhancer-binding protein epsilon) induces transcription of Mpo [ExTRI, RegNetwork, TRED, DoRothEA confidence D; PMID 9032264, 9614080]
A6J8Q1 induces transcription of Mpo [ExTRI; PMID 19255975]
Hbp1 induces transcription of Mpo [ExTRI, GEREDB; PMID 11368363]
Pitx3 (Pituitary homeobox 3) induces transcription of Mpo [ExTRI; PMID 23808561]
Tal1 induces transcription of Mpo [ExTRI, PAZAR, DoRothEA confidence D; PMID 23554972]
Tfdp1 induces transcription of Mpo [ExTRI; PMID 8683986]
Tp53 (Cellular tumor antigen p53) induces transcription of Mpo [ExTRI; PMID 16440314]
Wt1 induces transcription of Mpo [ExTRI; PMID 16440314]
Transcription factors without a cited paper, each regulates transcription of Mpo: A0A8I5ZMQ8, A6KC47, Egr1, Esr1 [PAZAR, DoRothEA confidence D]; A0A8I5ZY95 [ARACNe-GTEx, RegNetwork, TRED, DoRothEA confidence D]; Lyl1, Zc3h8 [ReMap, DoRothEA confidence D]